Cyanoamino acid metabolism in Nocardia exalbida NBRC 100660
Subsystem of 1206729.4 (emmamglass/ProbioticsAndWomensHealth), a genome-scale metabolic model of Nocardia exalbida NBRC 100660. It holds 3 reactions and 9 genes.
The model file names no subsystems; reactions are grouped by the subsystem or pathway that their identifiers have in BiGG, VMH, KEGG or MetaCyc, so a group may be only a fragment of its pathway.
The model names genes by KEGG entries, such as hpaz:K756_11830. These are probably homologs, not this organism's own genes.

reaction | equation | compartment | EC | gene rule | PMID
(5-Glutamyl)-peptide:amino-acid 5-glutamyltransferase | L-3-Cyanoalanine + L-Glutamate ⇌ gamma-Glutamyl-beta-cyanoalanine + H2O | cytosol | 2.3.2.2 | hpaz:K756_11830 or noz:DMB37_07115 or amd:AMED_0106 | -
(R)-Prunasin beta-D-glucohydrolase | H2O + (R)-Prunasin ⇌ Mandelonitrile + ALPHA-D-GLUCOSE | cytosol | 3.2.1.118 | nah:F5544_42395 or mfol:DXT68_14260 or nbr:O3I_041520 or ncy:NOCYR_2810 or nbr:O3I_020315 or now:GBF35_11770 | -
amygdalin beta-glucosidase | (R)-Prunasin + ALPHA-D-GLUCOSE ⇌ (R)-Amygdalin + H2O | cytosol | 3.2.1.117 | nah:F5544_42395 or mfol:DXT68_14260 or nbr:O3I_041520 or ncy:NOCYR_2810 or nbr:O3I_020315 or now:GBF35_11770 | -